A KEGG organism pathway
Organism: Tepidanaerobacter acetatoxydans Re1 (Prokaryotes > Bacteria > Clostridia > Tepidanaerobacter)
Projected from a reference pathway through KEGG orthologs, so not all of it need apply to this organism.
Only part of this genome's gene assignments is listed here.

[Genes]
  ligA (TepiRe1_0669): DNA ligase [K01972; EC 6.5.1.2]
  polA (TepiRe1_1736): DNA polymerase I [K02335; EC 2.7.7.7]
  pcrA (TepiRe1_0668): ATP-dependent DNA helicase PcrA [K03657; EC 5.6.2.4]
  uvrA (TepiRe1_1777): excinuclease ABC subunit A [K03701]
  uvrB (TepiRe1_1778): excinuclease ABC subunit B [K03702]
  uvrC (TepiRe1_1685): excinuclease ABC subunit C [K03703]
  mfd (TepiRe1_0181): Transcription-repair-coupling factor [K03723; EC 5.6.2.4]

Name of this pathway: Nucleotide excision repair - Tepidanaerobacter acetatoxydans Re1
KEGG pathway tae03420
Class: Genetic Information Processing > Replication and repair
